LPS lipid A biosynthesis in Mangrovactinospora gilvigrisea

Class: Bacterial outer membrane biogenesis. Proteins placed by automatic annotation (unreviewed entries).

Member: glucosamine-1-phosphate N-acetyltransferase (EC 2.3.1.157); UDP-N-acetylglucosamine diphosphorylase (EC 2.7.7.23). Genes: glmU (BIV57_03805, A0A1J7BJV1)
  alpha-D-glucosamine 1-phosphate + acetyl-CoA = N-acetyl-alpha-D-glucosamine 1-phosphate + CoA + H(+) [RHEA:13725]
  N-acetyl-alpha-D-glucosamine 1-phosphate + UTP + H(+) = UDP-N-acetyl-alpha-D-glucosamine + diphosphate [RHEA:13509]
